Josephin domain DUBs

Organism: Gallus gallus
Source: Reactome R-GGA-5689877

Inferred computationally, by protein orthology, from the curated human pathway; names of forms and residue numbers follow that pathway's proteins.

Part of: Deubiquitination

References, PMID: 23845989, 21118805, 17696782

Steps (the source gives no order):

Reaction 1: ATXN3 family cleave Ub chains
K63polyUb + H2O => K63polyUb + K63-Ub
Compartment: cytosol
Catalyst: ATXN3,ATXN3L,JOSD1,JOSD2, cysteine-type deubiquitinase activity (EC 3.4.19.12)
Where:
  K63-Ub = any of Ub-63-RPS27A(1-76) (UBA52), K63-ubiquitin (RPS27A), Ub-63-UBB(1-76) (RPS27A)
  Ub-63-RPS27A(1-76) (UBA52): with ubiquitinylated lysine at 63
  K63-ubiquitin (RPS27A): with ubiquitinylated lysine at 63
  Ub-63-UBB(1-76) (RPS27A): with ubiquitinylated lysine at 63
  ATXN3,ATXN3L,JOSD1,JOSD2 = any of ATXN3, JOSD1
References, PMID: 22970133, 14559776, 18599482, 23625928, 20865150, 17696782

Reaction 2: ATXN3 binds VCP
VCP hexamer + ATXN3 => ATXN3:VCP hexamer
Compartment: nucleoplasm
Where:
  VCP hexamer = complex of 6 VCP
  ATXN3:VCP hexamer = complex of VCP hexamer, ATXN3
References, PMID: 22970133, 12944474, 11859409, 11483959, 16822850, 22812527, 11598795, 10915768, 12351637

Reaction 3: ATXN3 binds RAD23
ATXN3 + RAD23 => ATXN3:RAD23
Compartment: nucleoplasm
Where:
  RAD23 = any of RAD23A, RAD23B
  ATXN3:RAD23 = complex of ATXN3, RAD23
References, PMID: 24293103, 10915768, 7874163

Participating genes (7): ATXN3, JOSD1, RAD23A, RAD23B, RPS27A, UBA52, VCP